Organism: Imhoffiella purpurea. Proteins placed by automatic annotation (unreviewed entries).

Member: glucose-1-phosphate adenylyltransferase (EC 2.7.7.27). Genes: glgC (D779_1468, W9VH59), glgC (D779_2616, W9VVM6), glgC (D779_0832, W9W3D3)
  alpha-D-glucose 1-phosphate + ATP + H(+) = ADP-alpha-D-glucose + diphosphate [RHEA:12120]
Member: starch synthase (EC 2.4.1.21). Genes: glgA (D779_2711, W9V4E6), glgA (D779_2329, W9VVZ0), glgA (D779_1588, W9VY08)
  [(1->4)-alpha-D-glucosyl](n) + ADP-alpha-D-glucose = [(1->4)-alpha-D-glucosyl](n+1) + ADP + H(+) [RHEA:18189]
Other members. Genes: glgB (D779_0831, W9VCA7)

Pathway: glycogen biosynthesis (glycan biosynthesis) in Imhoffiella purpurea.
